# Nitrotoluene degradation - Massilia antarctica
KEGG pathway manc00633
Organism: Massilia antarctica (Prokaryotes > Bacteria > Betaproteobacteria > Massilia)
The steps and any description are KEGG's general ones. This genome's genes are matched to them by orthology.
Class: Metabolism > Xenobiotics biodegradation and metabolism

## Reactions
  Trinitrotoluene => 4-Hydroxylamino-2,6-dinitrotoluene. Trinitrotoluene + 2 NADPH + 2 H+ <=> 4-Hydroxylamino-2,6-dinitrotoluene + 2 NADP+ + H2O (R08014, EC 1.-.-.-). Catalysed by N-ethylmaleimide reductase: IV454_21865.
  Trinitrotoluene => 4-Hydroxylamino-2,6-dinitrotoluene. Trinitrotoluene + 2 NADH + 2 H+ <=> 4-Hydroxylamino-2,6-dinitrotoluene + 2 NAD+ + H2O (R08017, EC 1.-.-.-). Catalysed by N-ethylmaleimide reductase: IV454_21865.
  Trinitrotoluene => 2-Hydroxylamino-4,6-dinitrotoluene. Trinitrotoluene + 2 NADH + 2 H+ <=> 2-Hydroxylamino-4,6-dinitrotoluene + 2 NAD+ + H2O (R08042, EC 1.-.-.-). Catalysed by N-ethylmaleimide reductase: IV454_21865.
